A KEGG organism pathway
Organism: Methylibium petroleiphilum (Prokaryotes > Bacteria > Betaproteobacteria > Methylibium)
Genes are placed on KEGG's reference pathway by orthology. The organism may not use every step.

Reaction sequence 1 (genes listed for only part of it)
(1) AMP => IMP. Reaction R00181. No gene is listed for this step.
(2) IMP => Inosine. IMP + H2O <=> Inosine + Orthophosphate (R01126, EC 3.1.3.5). Catalysed by 5'-nucleotidase: Mpe_A3141; 5'/3'-nucleotidase: Mpe_A1252.
(3) From the substrate of step 1: AMP => Adenosine. AMP + H2O <=> Adenosine + Orthophosphate (R00183, EC 3.1.3.5). Catalysed by 5'-nucleotidase: Mpe_A3141; 5'/3'-nucleotidase: Mpe_A1252.
(4) Adenosine => Inosine. Adenosine + H2O <=> Inosine + Ammonia (R01560, EC 3.5.4.4). Catalysed by purine-nucleoside/S-methyl-5'-thioadenosine phosphorylase / adenosine deaminase: Mpe_A1871.
(5) Inosine <=> Hypoxanthine. Inosine + Orthophosphate <=> Hypoxanthine + alpha-D-Ribose 1-phosphate (R01863, EC 2.4.2.1). Catalysed by purine-nucleoside/S-methyl-5'-thioadenosine phosphorylase / adenosine deaminase: Mpe_A1871.
(6) Hypoxanthine => Xanthine. Hypoxanthine + NAD+ + H2O <=> Xanthine + NADH + H+ (R01768, EC 1.17.1.4). Catalysed by xanthine dehydrogenase small subunit: Mpe_A0799; xanthine dehydrogenase large subunit: Mpe_A0798.
(7) Xanthine => Urate. Xanthine + NAD+ + H2O <=> Urate + NADH + H+ (R02103, EC 1.17.1.4). Catalysed by xanthine dehydrogenase small subunit: Mpe_A0799; xanthine dehydrogenase large subunit: Mpe_A0798.

Reaction sequence 2
(1) IMP => Xanthosine 5'-phosphate. IMP + NAD+ + H2O <=> Xanthosine 5'-phosphate + NADH + H+ (R01130, EC 1.1.1.205). Catalysed by IMP dehydrogenase: Mpe_A1620.
(2) Xanthosine 5'-phosphate => GMP. ATP + Xanthosine 5'-phosphate + Ammonia <=> AMP + Diphosphate + GMP (R01230, EC 6.3.5.2). Catalysed by GMP synthase (glutamine-hydrolysing): Mpe_A1622. Alternatively: ATP + Xanthosine 5'-phosphate + L-Glutamine + H2O <=> AMP + Diphosphate + GMP + L-Glutamate (R01231, EC 6.3.5.2). Catalysed by GMP synthase (glutamine-hydrolysing): Mpe_A1622.
(3) GMP <=> GDP. ATP + GMP <=> ADP + GDP (R00332, EC 2.7.4.8). Catalysed by guanylate kinase: Mpe_A2715.
(4) GDP <=> GTP. ATP + GDP <=> ADP + GTP (R00330, EC 2.7.4.6). Catalysed by nucleoside-diphosphate kinase: Mpe_A2000.

Reaction sequence 3
(1) IMP => N6-(1,2-Dicarboxyethyl)-AMP. GTP + IMP + L-Aspartate <=> GDP + Orthophosphate + N6-(1,2-Dicarboxyethyl)-AMP (R01135, EC 6.3.4.4). Catalysed by adenylosuccinate synthase: Mpe_A1985.
(2) N6-(1,2-Dicarboxyethyl)-AMP => AMP. N6-(1,2-Dicarboxyethyl)-AMP <=> Fumarate + AMP (R01083, EC 4.3.2.2). Catalysed by adenylosuccinate lyase: Mpe_A3624.
(3) AMP <=> ADP. ATP + AMP <=> 2 ADP (R00127, EC 2.7.4.3). Catalysed by adenylate kinase: Mpe_A2488.
(4) ADP <=> ATP. ATP + NDP <=> ADP + Nucleoside triphosphate (R00331, EC 2.7.4.6). Catalysed by nucleoside-diphosphate kinase: Mpe_A2000.

Reaction sequence 4
(1) ADP => dADP. dADP + Thioredoxin disulfide + H2O <=> Thioredoxin + ADP (R02017, EC 1.17.4.1). Catalysed by ribonucleoside-diphosphate reductase alpha chain: Mpe_B0385, Mpe_A3214; ribonucleoside-diphosphate reductase beta chain: Mpe_A3213.
(2) dADP <=> dATP. ATP + dADP <=> ADP + dATP (R01137, EC 2.7.4.6). Catalysed by nucleoside-diphosphate kinase: Mpe_A2000.
(3) New starting compound: GDP => dGDP. dGDP + Thioredoxin disulfide + H2O <=> GDP + Thioredoxin (R02019, EC 1.17.4.1). Catalysed by ribonucleoside-diphosphate reductase alpha chain: Mpe_B0385, Mpe_A3214; ribonucleoside-diphosphate reductase beta chain: Mpe_A3213.
(4) dGDP <=> dGTP. ATP + dGDP <=> ADP + dGTP (R01857, EC 2.7.4.6). Catalysed by nucleoside-diphosphate kinase: Mpe_A2000.
(5) New starting compound: CDP => dCDP. dCDP + Thioredoxin disulfide + H2O <=> Thioredoxin + CDP (R02024, EC 1.17.4.1). Catalysed by ribonucleoside-diphosphate reductase alpha chain: Mpe_B0385, Mpe_A3214; ribonucleoside-diphosphate reductase beta chain: Mpe_A3213.
(6) dCDP => dCTP. ATP + dCDP <=> ADP + dCTP (R02326, EC 2.7.4.6). Catalysed by nucleoside-diphosphate kinase: Mpe_A2000.
(7) New starting compound: UDP => dUDP. dUDP + Thioredoxin disulfide + H2O <=> Thioredoxin + UDP (R02018, EC 1.17.4.1). Catalysed by ribonucleoside-diphosphate reductase alpha chain: Mpe_B0385, Mpe_A3214; ribonucleoside-diphosphate reductase beta chain: Mpe_A3213.
(8) dUDP => dUTP. ATP + dUDP <=> ADP + dUTP (R02331, EC 2.7.4.6). Catalysed by nucleoside-diphosphate kinase: Mpe_A2000.

Reaction sequence 5
(1) GMP => Guanosine. GMP + H2O <=> Guanosine + Orthophosphate (R01227, EC 3.1.3.5). Catalysed by 5'-nucleotidase: Mpe_A3141; 5'/3'-nucleotidase: Mpe_A1252.
(2) Guanosine <=> Guanine. Guanosine + Orthophosphate <=> Guanine + alpha-D-Ribose 1-phosphate (R02147, EC 2.4.2.1). Catalysed by purine-nucleoside/S-methyl-5'-thioadenosine phosphorylase / adenosine deaminase: Mpe_A1871.
(3) Guanine => Xanthine. Guanine + H2O <=> Xanthine + Ammonia (R01676, EC 3.5.4.3). Catalysed by guanine deaminase: Mpe_A0801.
(4) Xanthine => Urate. Reaction R02103 (Mpe_A0799, Mpe_A0798), as in step 7 of reaction sequence 1.

Reaction sequence 6 (genes listed for only part of it)
(1) 5-Phospho-alpha-D-ribose 1-diphosphate + L-Glutamine => 5-Phosphoribosylamine. 5-Phosphoribosylamine + Diphosphate + L-Glutamate <=> L-Glutamine + 5-Phospho-alpha-D-ribose 1-diphosphate + H2O (R01072, EC 2.4.2.14). Catalysed by amidophosphoribosyltransferase: Mpe_A2151.
(2) 5-Phosphoribosylamine => 5'-Phosphoribosylglycinamide. ATP + 5-Phosphoribosylamine + Glycine <=> ADP + Orthophosphate + 5'-Phosphoribosylglycinamide (R04144, EC 6.3.4.13). Catalysed by phosphoribosylamine---glycine ligase: Mpe_A1338.
(3) 5'-Phosphoribosylglycinamide => 5'-Phosphoribosyl-N-formylglycinamide. 10-Formyltetrahydrofolate + 5'-Phosphoribosylglycinamide <=> Tetrahydrofolate + 5'-Phosphoribosyl-N-formylglycinamide (R04325, EC 2.1.2.2). Catalysed by phosphoribosylglycinamide formyltransferase 1: Mpe_A2638.
(4) 5'-Phosphoribosyl-N-formylglycinamide => 2-(Formamido)-N1-(5'-phosphoribosyl)acetamidine. ATP + 5'-Phosphoribosyl-N-formylglycinamide + L-Glutamine + H2O <=> ADP + Orthophosphate + 2-(Formamido)-N1-(5'-phosphoribosyl)acetamidine + L-Glutamate (R04463, EC 6.3.5.3). Catalysed by phosphoribosylformylglycinamidine synthase: Mpe_A1761.
(5) 2-(Formamido)-N1-(5'-phosphoribosyl)acetamidine => Aminoimidazole ribotide. Reaction R04208. No gene is listed for this step.
(6) Aminoimidazole ribotide => 5-Carboxyamino-1-(5-phospho-D-ribosyl)imidazole. ATP + Aminoimidazole ribotide + HCO3- <=> ADP + Orthophosphate + 5-Carboxyamino-1-(5-phospho-D-ribosyl)imidazole (R07404, EC 6.3.4.18). Catalysed by 5-(carboxyamino)imidazole ribonucleotide synthase: Mpe_A0296.
(7) 5-Carboxyamino-1-(5-phospho-D-ribosyl)imidazole <=> 1-(5-Phospho-D-ribosyl)-5-amino-4-imidazolecarboxylate (R07405, EC 5.4.99.18). Catalysed by 5-(carboxyamino)imidazole ribonucleotide mutase: Mpe_A0295.
(8) 1-(5-Phospho-D-ribosyl)-5-amino-4-imidazolecarboxylate <=> 1-(5'-Phosphoribosyl)-5-amino-4-(N-succinocarboxamide)-imidazole. ATP + 1-(5-Phospho-D-ribosyl)-5-amino-4-imidazolecarboxylate + L-Aspartate <=> ADP + Orthophosphate + 1-(5'-Phosphoribosyl)-5-amino-4-(N-succinocarboxamide)-imidazole (R04591, EC 6.3.2.6). Catalysed by phosphoribosylaminoimidazole-succinocarboxamide synthase: Mpe_A0292.
(9) 1-(5'-Phosphoribosyl)-5-amino-4-(N-succinocarboxamide)-imidazole <=> 1-(5'-Phosphoribosyl)-5-amino-4-imidazolecarboxamide. 1-(5'-Phosphoribosyl)-5-amino-4-(N-succinocarboxamide)-imidazole <=> Fumarate + 1-(5'-Phosphoribosyl)-5-amino-4-imidazolecarboxamide (R04559, EC 4.3.2.2). Catalysed by adenylosuccinate lyase: Mpe_A3624.
(10) 1-(5'-Phosphoribosyl)-5-amino-4-imidazolecarboxamide => 1-(5'-Phosphoribosyl)-5-formamido-4-imidazolecarboxamide. 10-Formyltetrahydrofolate + 1-(5'-Phosphoribosyl)-5-amino-4-imidazolecarboxamide <=> Tetrahydrofolate + 1-(5'-Phosphoribosyl)-5-formamido-4-imidazolecarboxamide (R04560, EC 2.1.2.3). Catalysed by phosphoribosylaminoimidazolecarboxamide formyltransferase / IMP cyclohydrolase: Mpe_A0485.
(11) 1-(5'-Phosphoribosyl)-5-formamido-4-imidazolecarboxamide <=> IMP. IMP + H2O <=> 1-(5'-Phosphoribosyl)-5-formamido-4-imidazolecarboxamide (R01127, EC 3.5.4.10). Catalysed by phosphoribosylaminoimidazolecarboxamide formyltransferase / IMP cyclohydrolase: Mpe_A0485.

Further reactions
  5-Hydroxyisourate => 5-Hydroxy-2-oxo-4-ureido-2,5-dihydro-1H-imidazole-5-carboxylate. 5-Hydroxyisourate + H2O <=> 5-Hydroxy-2-oxo-4-ureido-2,5-dihydro-1H-imidazole-5-carboxylate (R06601, EC 3.5.2.17). Catalysed by 5-hydroxyisourate hydrolase: Mpe_A0779.
  (S)-Allantoin <=> Allantoate. (S)-Allantoin + H2O <=> Allantoate (R02425, EC 3.5.2.5). Catalysed by allantoinase: Mpe_A0777.
  D-Ribose 5-phosphate => 5-Phospho-alpha-D-ribose 1-diphosphate. ATP + D-Ribose 5-phosphate <=> AMP + 5-Phospho-alpha-D-ribose 1-diphosphate (R01049, EC 2.7.6.1). Catalysed by ribose-phosphate pyrophosphokinase: Mpe_A3229.
  1-(5'-Phosphoribosyl)-5-amino-4-imidazolecarboxamide <=> 5-Amino-4-imidazolecarboxyamide. 1-(5'-Phosphoribosyl)-5-amino-4-imidazolecarboxamide + Diphosphate <=> 5-Amino-4-imidazolecarboxyamide + 5-Phospho-alpha-D-ribose 1-diphosphate (R04378, EC 2.4.2.7). Catalysed by adenine phosphoribosyltransferase: Mpe_A3812.
  AMP => Adenine. AMP + H2O <=> Adenine + D-Ribose 5-phosphate (R00182, EC 3.2.2.4). Catalysed by AMP nucleosidase: Mpe_A3401.
  Adenine => Hypoxanthine. Adenine + H2O <=> Hypoxanthine + Ammonia (R01244, EC 3.5.4.2). Catalysed by adenine deaminase: Mpe_A0809.
  dAMP <=> dADP. ATP + dAMP <=> ADP + dADP (R01547, EC 2.7.4.3). Catalysed by adenylate kinase: Mpe_A2488.
  dAMP <=> Deoxyadenosine. dAMP + H2O <=> Deoxyadenosine + Orthophosphate (R02088, EC 3.1.3.5). Catalysed by 5'-nucleotidase: Mpe_A3141; 5'/3'-nucleotidase: Mpe_A1252.
  AMP <=> Adenine. AMP + Diphosphate <=> Adenine + 5-Phospho-alpha-D-ribose 1-diphosphate (R00190, EC 2.4.2.7). Catalysed by adenine phosphoribosyltransferase: Mpe_A3812.
  Adenosine <=> AMP. ATP + Adenosine <=> ADP + AMP (R00185, EC 2.7.1.20). Catalysed by adenosine kinase: Mpe_A3210.
  Adenosine <=> Adenine. Adenosine + Orthophosphate <=> Adenine + alpha-D-Ribose 1-phosphate (R01561, EC 2.4.2.1). Catalysed by purine-nucleoside/S-methyl-5'-thioadenosine phosphorylase / adenosine deaminase: Mpe_A1871.
  Xanthosine 5'-phosphate => Xanthosine. Xanthosine 5'-phosphate + H2O <=> Xanthosine + Orthophosphate (R02719, EC 3.1.3.5). Catalysed by 5'-nucleotidase: Mpe_A3141; 5'/3'-nucleotidase: Mpe_A1252.
  (S)-Allantoin <=> (R)(-)-Allantoin (R03925, EC 5.1.99.3). Catalysed by allantoin racemase: Mpe_A3376.
  Urea => HCO3- + Ammonia. Urea + 2 H2O <=> HCO3- + 2 Ammonia (R13420, EC 3.5.1.5). Catalysed by urease subunit alpha: Mpe_A0667; urease subunit beta: Mpe_A0668; urease subunit gamma: Mpe_A0669.
  P1,P4-Bis(5'-adenosyl)tetraphosphate => ADP. P1,P4-Bis(5'-adenosyl)tetraphosphate + H2O <=> 2 ADP (R00125, EC 3.6.1.41). Catalysed by bis(5'-nucleosyl)-tetraphosphatase (symmetrical): Mpe_A2854.
  ATP => 3',5'-Cyclic AMP. ATP <=> 3',5'-Cyclic AMP + Diphosphate (R00089, EC 4.6.1.1). Catalysed by adenylate cyclase: Mpe_A2492.
  dGTP => dGMP. dGTP + H2O <=> dGMP + Diphosphate (R01855, EC 3.6.1.-). Catalysed by XTP/dITP diphosphohydrolase: Mpe_A2704.
  dGMP <=> Deoxyguanosine. dGMP + H2O <=> Deoxyguanosine + Orthophosphate (R01968, EC 3.1.3.5). Catalysed by 5'-nucleotidase: Mpe_A3141; 5'/3'-nucleotidase: Mpe_A1252.
  dGMP <=> dGDP. ATP + dGMP <=> ADP + dGDP (R02090, EC 2.7.4.8). Catalysed by guanylate kinase: Mpe_A2715.
  N6-Succino-2-amino-2'-deoxyadenylate => dZMP. N6-Succino-2-amino-2'-deoxyadenylate <=> dZMP + Fumarate (R12851, EC 4.3.2.2). Catalysed by adenylosuccinate lyase: Mpe_A3624.
  dZMP => dZDP. dZMP + ATP <=> dZDP + ADP (R12852, EC 2.7.4.8). Catalysed by guanylate kinase: Mpe_A2715.
  dZDP => dZTP. dZDP + ATP <=> dZTP + ADP (R12853, EC 2.7.4.6). Catalysed by nucleoside-diphosphate kinase: Mpe_A2000.
  dGTP => Deoxyguanosine. dGTP + H2O <=> Deoxyguanosine + Triphosphate (R01856, EC 3.1.5.1). Catalysed by dGTPase: Mpe_A3106.
  GTP => Guanosine 3'-diphosphate 5'-triphosphate. ATP + GTP <=> AMP + Guanosine 3'-diphosphate 5'-triphosphate (R00429, EC 2.7.6.5). Catalysed by GTP pyrophosphokinase: Mpe_A1578; GTP diphosphokinase / guanosine-3',5'-bis(diphosphate) 3'-diphosphatase: Mpe_A2721.
  Guanosine 3'-diphosphate 5'-triphosphate <=> Guanosine 3',5'-bis(diphosphate). Guanosine 3'-diphosphate 5'-triphosphate + H2O <=> Guanosine 3',5'-bis(diphosphate) + Orthophosphate (R03409, EC 3.6.1.11, 3.6.1.40). Catalysed by exopolyphosphatase / guanosine-5'-triphosphate,3'-diphosphate pyrophosphatase: Mpe_A3006.
  Guanosine 3',5'-bis(diphosphate) <=> GDP. Guanosine 3',5'-bis(diphosphate) + H2O <=> GDP + Diphosphate (R00336, EC 3.1.7.2). Catalysed by GTP diphosphokinase / guanosine-3',5'-bis(diphosphate) 3'-diphosphatase: Mpe_A2721.
  GTP => 3',5'-Cyclic GMP. GTP <=> 3',5'-Cyclic GMP + Diphosphate (R00434, EC 4.6.1.1). Catalysed by adenylate cyclase: Mpe_A2492.
  IDP <=> ITP. ATP + IDP <=> ADP + ITP (R00722, EC 2.7.4.6). Catalysed by nucleoside-diphosphate kinase: Mpe_A2000.
  ITP => IMP. ITP + H2O <=> IMP + Diphosphate (R00720, EC 3.6.1.66). Catalysed by XTP/dITP diphosphohydrolase: Mpe_A2704.
  ADP-ribose => D-Ribose 5-phosphate. ADP-ribose + H2O <=> AMP + D-Ribose 5-phosphate (R01054, EC 3.6.1.13, 3.6.1.-). Catalysed by ADP-ribose diphosphatase: Mpe_A1418.
  XTP => Xanthosine 5'-phosphate. XTP + H2O <=> Xanthosine 5'-phosphate + Diphosphate (R02720, EC 3.6.1.66). Catalysed by XTP/dITP diphosphohydrolase: Mpe_A2704.
  dIDP <=> dITP. ATP + dIDP <=> ADP + dITP (R03530, EC 2.7.4.6). Catalysed by nucleoside-diphosphate kinase: Mpe_A2000.
  dITP => 2'-Deoxyinosine 5'-phosphate. dITP + H2O <=> 2'-Deoxyinosine 5'-phosphate + Diphosphate (R03531, EC 3.6.1.66). Catalysed by XTP/dITP diphosphohydrolase: Mpe_A2704.
  3'-AMP => Adenosine. 3'-AMP + H2O <=> Adenosine + Orthophosphate (R01562, EC 3.1.3.6). Catalysed by 5'/3'-nucleotidase: Mpe_A1252.
  Guanosine 3'-phosphate => Guanosine. Guanosine 3'-phosphate + H2O <=> Guanosine + Orthophosphate (R02148, EC 3.1.3.6). Catalysed by 5'/3'-nucleotidase: Mpe_A1252.
  Sulfate => Adenylyl sulfate. ATP + Sulfate <=> Diphosphate + Adenylyl sulfate (R00529, EC 2.7.7.4). Catalysed by sulfate adenylyltransferase subunit 1: Mpe_A1499; sulfate adenylyltransferase subunit 2: Mpe_A1500.

This pathway is Purine metabolism - Methylibium petroleiphilum.
KEGG pathway mpt00230
Class: Metabolism > Nucleotide metabolism

Modules complete in this genome
  Adenine ribonucleotide biosynthesis, IMP => ADP,ATP (M00049)
  Guanine ribonucleotide biosynthesis, IMP => GDP,GTP (M00050)
  Deoxyribonucleotide biosynthesis, ADP/GDP/CDP/UDP => dATP/dGTP/dCTP/dUTP (M00053)
  PRPP biosynthesis, ribose-5P => PRPP (M00005)
  Guanine ribonucleotide degradation, GMP => Urate (M00959)
  Adenine ribonucleotide degradation, AMP => Urate (M00958)
